# L484_019276 targets (part 1 of 3)

Organism: Morus notabilis
Source: PlantRegMap
Method: promoter scan with the factor's binding motif, no further support

Genes with the motif in their promoter (6508):
60S Aspartate Ataxin-3-like Autophagy-related Auxin-induced Bifunctional CDPK-related CTD Cycloartenol Deoxyribodipyrimidine Disease E3 Elongation Ethylene-responsive G-type Glucose-6-phosphate/phosphate L484_000001 L484_000006 L484_000034 L484_000043 L484_000044 L484_000045 L484_000055 L484_000059 L484_000064
L484_000065 L484_000069 L484_000071 L484_000078 L484_000082 L484_000086 L484_000091 L484_000097 L484_000101 L484_000107 L484_000110 L484_000132 L484_000134 L484_000138 L484_000139 L484_000140 L484_000143 L484_000144 L484_000151 L484_000158 L484_000160 L484_000168 L484_000173 L484_000177 L484_000181
L484_000191 L484_000194 L484_000199 L484_000203 L484_000204 L484_000205 L484_000212 L484_000218 L484_000231 L484_000237 L484_000238 L484_000239 L484_000259 L484_000264 L484_000267 L484_000277 L484_000286 L484_000287 L484_000289 L484_000291 L484_000297 L484_000300 L484_000302 L484_000307 L484_000308
L484_000310 L484_000316 L484_000320 L484_000327 L484_000328 L484_000329 L484_000330 L484_000331 L484_000338 L484_000339 L484_000341 L484_000358 L484_000359 L484_000360 L484_000363 L484_000364 L484_000366 L484_000369 L484_000375 L484_000378 L484_000380 L484_000383 L484_000386 L484_000388 L484_000396
L484_000404 L484_000407 L484_000408 L484_000419 L484_000422 L484_000428 L484_000431 L484_000434 L484_000442 L484_000446 L484_000449 L484_000451 L484_000452 L484_000453 L484_000458 L484_000461 L484_000463 L484_000469 L484_000477 L484_000481 L484_000482 L484_000487 L484_000489 L484_000493 L484_000495
L484_000496 L484_000506 L484_000514 L484_000515 L484_000525 L484_000526 L484_000528 L484_000533 L484_000536 L484_000539 L484_000540 L484_000547 L484_000548 L484_000551 L484_000554 L484_000555 L484_000558 L484_000562 L484_000563 L484_000567 L484_000571 L484_000573 L484_000577 L484_000578 L484_000583
L484_000594 L484_000598 L484_000607 L484_000611 L484_000614 L484_000617 L484_000622 L484_000632 L484_000635 L484_000637 L484_000639 L484_000647 L484_000648 L484_000649 L484_000661 L484_000667 L484_000673 L484_000675 L484_000677 L484_000679 L484_000686 L484_000690 L484_000691 L484_000703 L484_000704
L484_000710 L484_000736 L484_000744 L484_000749 L484_000751 L484_000752 L484_000754 L484_000755 L484_000768 L484_000774 L484_000787 L484_000804 L484_000805 L484_000806 L484_000809 L484_000810 L484_000817 L484_000820 L484_000825 L484_000827 L484_000830 L484_000844 L484_000850 L484_000854 L484_000867
L484_000876 L484_000877 L484_000881 L484_000897 L484_000898 L484_000906 L484_000913 L484_000915 L484_000934 L484_000937 L484_000947 L484_000952 L484_000967 L484_000968 L484_000976 L484_000989 L484_000990 L484_001001 L484_001004 L484_001015 L484_001024 L484_001025 L484_001030 L484_001032 L484_001036
L484_001042 L484_001048 L484_001062 L484_001077 L484_001078 L484_001092 L484_001095 L484_001096 L484_001109 L484_001111 L484_001116 L484_001129 L484_001131 L484_001137 L484_001140 L484_001149 L484_001153 L484_001156 L484_001158 L484_001162 L484_001165 L484_001168 L484_001169 L484_001177 L484_001184
L484_001185 L484_001186 L484_001187 L484_001191 L484_001196 L484_001200 L484_001201 L484_001202 L484_001214 L484_001218 L484_001219 L484_001226 L484_001227 L484_001234 L484_001235 L484_001248 L484_001251 L484_001253 L484_001256 L484_001262 L484_001265 L484_001277 L484_001278 L484_001292 L484_001299
L484_001302 L484_001314 L484_001315 L484_001322 L484_001326 L484_001327 L484_001328 L484_001336 L484_001341 L484_001342 L484_001346 L484_001348 L484_001351 L484_001356 L484_001357 L484_001360 L484_001362 L484_001363 L484_001364 L484_001373 L484_001375 L484_001382 L484_001384 L484_001385 L484_001389
L484_001391 L484_001395 L484_001408 L484_001411 L484_001412 L484_001414 L484_001423 L484_001434 L484_001438 L484_001447 L484_001453 L484_001454 L484_001464 L484_001465 L484_001476 L484_001490 L484_001527 L484_001531 L484_001547 L484_001553 L484_001563 L484_001569 L484_001570 L484_001575 L484_001577
L484_001578 L484_001579 L484_001581 L484_001583 L484_001595 L484_001599 L484_001610 L484_001627 L484_001633 L484_001635 L484_001636 L484_001642 L484_001643 L484_001644 L484_001648 L484_001653 L484_001654 L484_001656 L484_001657 L484_001663 L484_001685 L484_001686 L484_001688 L484_001690 L484_001692
L484_001694 L484_001704 L484_001708 L484_001718 L484_001719 L484_001730 L484_001747 L484_001752 L484_001755 L484_001756 L484_001757 L484_001758 L484_001761 L484_001762 L484_001767 L484_001774 L484_001779 L484_001795 L484_001796 L484_001806 L484_001811 L484_001813 L484_001824 L484_001825 L484_001827
L484_001828 L484_001831 L484_001834 L484_001836 L484_001840 L484_001841 L484_001844 L484_001850 L484_001864 L484_001868 L484_001876 L484_001880 L484_001888 L484_001891 L484_001904 L484_001906 L484_001907 L484_001908 L484_001913 L484_001914 L484_001916 L484_001917 L484_001919 L484_001922 L484_001923
L484_001925 L484_001926 L484_001931 L484_001935 L484_001937 L484_001941 L484_001943 L484_001950 L484_001953 L484_001955 L484_001959 L484_001965 L484_001966 L484_001974 L484_001975 L484_001979 L484_001980 L484_001984 L484_001986 L484_001988 L484_002000 L484_002014 L484_002016 L484_002023 L484_002030
L484_002035 L484_002042 L484_002043 L484_002045 L484_002046 L484_002049 L484_002051 L484_002063 L484_002064 L484_002068 L484_002074 L484_002091 L484_002102 L484_002111 L484_002112 L484_002113 L484_002117 L484_002118 L484_002119 L484_002127 L484_002130 L484_002133 L484_002137 L484_002159 L484_002160
L484_002161 L484_002166 L484_002168 L484_002174 L484_002177 L484_002182 L484_002189 L484_002192 L484_002193 L484_002199 L484_002204 L484_002208 L484_002210 L484_002211 L484_002212 L484_002213 L484_002225 L484_002226 L484_002227 L484_002240 L484_002243 L484_002253 L484_002262 L484_002264 L484_002265
L484_002269 L484_002280 L484_002283 L484_002288 L484_002292 L484_002293 L484_002294 L484_002300 L484_002302 L484_002307 L484_002308 L484_002311 L484_002322 L484_002325 L484_002327 L484_002334 L484_002336 L484_002342 L484_002344 L484_002346 L484_002350 L484_002351 L484_002352 L484_002354 L484_002357
L484_002358 L484_002360 L484_002369 L484_002373 L484_002382 L484_002386 L484_002389 L484_002390 L484_002399 L484_002413 L484_002418 L484_002420 L484_002422 L484_002430 L484_002432 L484_002433 L484_002442 L484_002449 L484_002454 L484_002455 L484_002456 L484_002458 L484_002462 L484_002469 L484_002473
L484_002474 L484_002475 L484_002476 L484_002478 L484_002497 L484_002507 L484_002511 L484_002512 L484_002516 L484_002518 L484_002520 L484_002526 L484_002530 L484_002531 L484_002535 L484_002537 L484_002550 L484_002554 L484_002560 L484_002576 L484_002577 L484_002578 L484_002582 L484_002585 L484_002586
L484_002588 L484_002589 L484_002590 L484_002598 L484_002603 L484_002611 L484_002612 L484_002614 L484_002623 L484_002628 L484_002635 L484_002636 L484_002637 L484_002648 L484_002650 L484_002652 L484_002654 L484_002656 L484_002657 L484_002658 L484_002665 L484_002667 L484_002673 L484_002674 L484_002676
L484_002677 L484_002679 L484_002680 L484_002692 L484_002703 L484_002704 L484_002710 L484_002714 L484_002728 L484_002730 L484_002731 L484_002732 L484_002742 L484_002748 L484_002751 L484_002755 L484_002758 L484_002759 L484_002770 L484_002785 L484_002786 L484_002787 L484_002791 L484_002797 L484_002804
L484_002805 L484_002811 L484_002812 L484_002815 L484_002823 L484_002824 L484_002830 L484_002850 L484_002860 L484_002863 L484_002867 L484_002870 L484_002871 L484_002891 L484_002892 L484_002893 L484_002896 L484_002897 L484_002899 L484_002904 L484_002909 L484_002910 L484_002914 L484_002921 L484_002930
L484_002932 L484_002954 L484_002960 L484_002975 L484_002986 L484_002987 L484_002993 L484_002996 L484_002997 L484_003000 L484_003001 L484_003005 L484_003014 L484_003021 L484_003031 L484_003040 L484_003049 L484_003051 L484_003052 L484_003056 L484_003062 L484_003063 L484_003065 L484_003066 L484_003068
L484_003070 L484_003076 L484_003078 L484_003083 L484_003084 L484_003092 L484_003096 L484_003097 L484_003135 L484_003137 L484_003138 L484_003146 L484_003148 L484_003152 L484_003154 L484_003155 L484_003160 L484_003164 L484_003173 L484_003177 L484_003184 L484_003185 L484_003186 L484_003194 L484_003197
L484_003201 L484_003202 L484_003216 L484_003219 L484_003227 L484_003234 L484_003248 L484_003255 L484_003256 L484_003260 L484_003271 L484_003275 L484_003276 L484_003281 L484_003283 L484_003288 L484_003295 L484_003296 L484_003297 L484_003304 L484_003306 L484_003317 L484_003318 L484_003323 L484_003334
L484_003337 L484_003338 L484_003354 L484_003356 L484_003358 L484_003359 L484_003360 L484_003362 L484_003365 L484_003366 L484_003370 L484_003374 L484_003377 L484_003380 L484_003382 L484_003390 L484_003393 L484_003396 L484_003403 L484_003404 L484_003409 L484_003410 L484_003412 L484_003415 L484_003423
L484_003424 L484_003436 L484_003437 L484_003440 L484_003442 L484_003447 L484_003451 L484_003465 L484_003467 L484_003472 L484_003475 L484_003483 L484_003484 L484_003491 L484_003495 L484_003496 L484_003497 L484_003500 L484_003505 L484_003506 L484_003507 L484_003509 L484_003515 L484_003520 L484_003523
L484_003525 L484_003527 L484_003538 L484_003542 L484_003543 L484_003546 L484_003548 L484_003549 L484_003552 L484_003555 L484_003561 L484_003563 L484_003564 L484_003567 L484_003587 L484_003589 L484_003593 L484_003596 L484_003603 L484_003605 L484_003620 L484_003624 L484_003625 L484_003626 L484_003628
L484_003630 L484_003634 L484_003640 L484_003644 L484_003646 L484_003648 L484_003655 L484_003660 L484_003665 L484_003668 L484_003672 L484_003676 L484_003677 L484_003679 L484_003680 L484_003682 L484_003685 L484_003689 L484_003690 L484_003694 L484_003701 L484_003704 L484_003709 L484_003716 L484_003721
L484_003734 L484_003736 L484_003740 L484_003743 L484_003744 L484_003747 L484_003748 L484_003752 L484_003753 L484_003756 L484_003768 L484_003777 L484_003779 L484_003786 L484_003787 L484_003791 L484_003796 L484_003804 L484_003807 L484_003809 L484_003823 L484_003825 L484_003830 L484_003834 L484_003836
L484_003839 L484_003848 L484_003849 L484_003854 L484_003856 L484_003858 L484_003867 L484_003869 L484_003876 L484_003879 L484_003883 L484_003891 L484_003892 L484_003893 L484_003905 L484_003923 L484_003930 L484_003932 L484_003934 L484_003949 L484_003967 L484_003968 L484_003971 L484_003972 L484_003980
L484_003981 L484_003983 L484_003995 L484_003997 L484_003999 L484_004004 L484_004020 L484_004024 L484_004026 L484_004027 L484_004028 L484_004029 L484_004035 L484_004043 L484_004045 L484_004046 L484_004053 L484_004064 L484_004068 L484_004069 L484_004073 L484_004085 L484_004096 L484_004099 L484_004106
L484_004107 L484_004110 L484_004111 L484_004113 L484_004114 L484_004117 L484_004124 L484_004128 L484_004129 L484_004144 L484_004162 L484_004163 L484_004169 L484_004179 L484_004185 L484_004187 L484_004192 L484_004196 L484_004200 L484_004202 L484_004205 L484_004209 L484_004210 L484_004212 L484_004214
L484_004216 L484_004218 L484_004219 L484_004231 L484_004241 L484_004248 L484_004250 L484_004252 L484_004254 L484_004256 L484_004259 L484_004262 L484_004263 L484_004268 L484_004269 L484_004271 L484_004275 L484_004281 L484_004288 L484_004290 L484_004295 L484_004297 L484_004301 L484_004311 L484_004314
L484_004315 L484_004322 L484_004325 L484_004329 L484_004334 L484_004341 L484_004343 L484_004350 L484_004355 L484_004357 L484_004367 L484_004368 L484_004371 L484_004384 L484_004385 L484_004388 L484_004390 L484_004402 L484_004409 L484_004411 L484_004414 L484_004421 L484_004427 L484_004441 L484_004442
L484_004445 L484_004447 L484_004448 L484_004449 L484_004451 L484_004457 L484_004460 L484_004462 L484_004465 L484_004471 L484_004477 L484_004479 L484_004483 L484_004486 L484_004490 L484_004491 L484_004501 L484_004511 L484_004513 L484_004516 L484_004517 L484_004525 L484_004527 L484_004530 L484_004532
L484_004533 L484_004535 L484_004550 L484_004552 L484_004554 L484_004561 L484_004566 L484_004580 L484_004582 L484_004589 L484_004592 L484_004593 L484_004597 L484_004602 L484_004606 L484_004615 L484_004616 L484_004617 L484_004620 L484_004627 L484_004636 L484_004644 L484_004649 L484_004660 L484_004662
L484_004666 L484_004671 L484_004672 L484_004676 L484_004682 L484_004684 L484_004686 L484_004689 L484_004691 L484_004696 L484_004698 L484_004699 L484_004703 L484_004707 L484_004712 L484_004713 L484_004714 L484_004716 L484_004721 L484_004725 L484_004741 L484_004742 L484_004748 L484_004755 L484_004765
L484_004768 L484_004769 L484_004770 L484_004772 L484_004779 L484_004782 L484_004785 L484_004790 L484_004796 L484_004797 L484_004800 L484_004803 L484_004811 L484_004818 L484_004822 L484_004823 L484_004824 L484_004825 L484_004837 L484_004841 L484_004848 L484_004849 L484_004850 L484_004852 L484_004854
L484_004859 L484_004862 L484_004865 L484_004868 L484_004886 L484_004890 L484_004891 L484_004905 L484_004907 L484_004910 L484_004911 L484_004915 L484_004920 L484_004926 L484_004927 L484_004930 L484_004933 L484_004938 L484_004940 L484_004942 L484_004944 L484_004946 L484_004950 L484_004951 L484_004952
L484_004954 L484_004965 L484_004967 L484_004968 L484_004977 L484_004979 L484_004982 L484_005013 L484_005014 L484_005019 L484_005026 L484_005030 L484_005042 L484_005044 L484_005045 L484_005046 L484_005049 L484_005053 L484_005055 L484_005056 L484_005060 L484_005061 L484_005063 L484_005066 L484_005067
L484_005068 L484_005070 L484_005076 L484_005079 L484_005080 L484_005086 L484_005088 L484_005090 L484_005097 L484_005105 L484_005107 L484_005116 L484_005118 L484_005125 L484_005133 L484_005134 L484_005138 L484_005139 L484_005141 L484_005142 L484_005143 L484_005144 L484_005145 L484_005147 L484_005148
L484_005149 L484_005154 L484_005157 L484_005159 L484_005163 L484_005174 L484_005180 L484_005182 L484_005186 L484_005188 L484_005190 L484_005191 L484_005192 L484_005201 L484_005203 L484_005210 L484_005212 L484_005214 L484_005216 L484_005220 L484_005231 L484_005232 L484_005233 L484_005243 L484_005244
L484_005245 L484_005246 L484_005247 L484_005257 L484_005258 L484_005262 L484_005266 L484_005270 L484_005271 L484_005275 L484_005276 L484_005277 L484_005280 L484_005283 L484_005287 L484_005288 L484_005292 L484_005306 L484_005307 L484_005309 L484_005318 L484_005321 L484_005323 L484_005325 L484_005330
L484_005338 L484_005339 L484_005344 L484_005346 L484_005347 L484_005350 L484_005352 L484_005359 L484_005367 L484_005371 L484_005374 L484_005375 L484_005377 L484_005378 L484_005382 L484_005386 L484_005388 L484_005389 L484_005391 L484_005397 L484_005409 L484_005412 L484_005415 L484_005419 L484_005421
L484_005422 L484_005423 L484_005425 L484_005427 L484_005429 L484_005430 L484_005431 L484_005436 L484_005437 L484_005440 L484_005445 L484_005460 L484_005475 L484_005477 L484_005479 L484_005482 L484_005485 L484_005487 L484_005490 L484_005491 L484_005492 L484_005498 L484_005512 L484_005516 L484_005522
L484_005524 L484_005528 L484_005539 L484_005540 L484_005547 L484_005549 L484_005551 L484_005553 L484_005554 L484_005556 L484_005557 L484_005558 L484_005560 L484_005564 L484_005571 L484_005576 L484_005577 L484_005579 L484_005580 L484_005592 L484_005595 L484_005597 L484_005599 L484_005600 L484_005608
L484_005609 L484_005611 L484_005619 L484_005622 L484_005623 L484_005625 L484_005626 L484_005636 L484_005638 L484_005641 L484_005643 L484_005648 L484_005651 L484_005654 L484_005657 L484_005668 L484_005670 L484_005681 L484_005682 L484_005689 L484_005690 L484_005691 L484_005695 L484_005699 L484_005707
L484_005709 L484_005711 L484_005715 L484_005717 L484_005732 L484_005735 L484_005737 L484_005744 L484_005748 L484_005749 L484_005756 L484_005759 L484_005760 L484_005762 L484_005769 L484_005776 L484_005777 L484_005786 L484_005789 L484_005796 L484_005799 L484_005801 L484_005805 L484_005806 L484_005807
L484_005811 L484_005815 L484_005822 L484_005825 L484_005828 L484_005829 L484_005830 L484_005832 L484_005839 L484_005849 L484_005850 L484_005851 L484_005853 L484_005859 L484_005860 L484_005864 L484_005875 L484_005876 L484_005877 L484_005891 L484_005895 L484_005897 L484_005898 L484_005900 L484_005906
L484_005909 L484_005911 L484_005913 L484_005919 L484_005925 L484_005927 L484_005929 L484_005935 L484_005941 L484_005952 L484_005953 L484_005954 L484_005959 L484_005961 L484_005962 L484_005966 L484_005968 L484_005973 L484_005985 L484_005990 L484_005991 L484_005995 L484_005996 L484_005997 L484_006003
L484_006005 L484_006011 L484_006016 L484_006017 L484_006018 L484_006021 L484_006028 L484_006030 L484_006038 L484_006042 L484_006048 L484_006049 L484_006053 L484_006055 L484_006056 L484_006063 L484_006066 L484_006072 L484_006074 L484_006079 L484_006087 L484_006094 L484_006122 L484_006124 L484_006135
L484_006139 L484_006140 L484_006141 L484_006147 L484_006167 L484_006173 L484_006179 L484_006181 L484_006193 L484_006195 L484_006203 L484_006206 L484_006207 L484_006216 L484_006220 L484_006225 L484_006232 L484_006235 L484_006242 L484_006243 L484_006247 L484_006251 L484_006254 L484_006257 L484_006270
L484_006276 L484_006277 L484_006281 L484_006291 L484_006292 L484_006296 L484_006297 L484_006300 L484_006303 L484_006307 L484_006322 L484_006338 L484_006340 L484_006341 L484_006342 L484_006343 L484_006346 L484_006351 L484_006353 L484_006354 L484_006357 L484_006361 L484_006363 L484_006366 L484_006373
L484_006376 L484_006387 L484_006399 L484_006406 L484_006414 L484_006416 L484_006417 L484_006418 L484_006419 L484_006422 L484_006424 L484_006431 L484_006434 L484_006442 L484_006443 L484_006447 L484_006448 L484_006451 L484_006458 L484_006461 L484_006466 L484_006467 L484_006470 L484_006471 L484_006478
L484_006482 L484_006485 L484_006487 L484_006489 L484_006491 L484_006496 L484_006503 L484_006510 L484_006512 L484_006513 L484_006514 L484_006515 L484_006523 L484_006527 L484_006530 L484_006533 L484_006537 L484_006538 L484_006547 L484_006560 L484_006563 L484_006565 L484_006573 L484_006581 L484_006589
L484_006590 L484_006593 L484_006594 L484_006607 L484_006613 L484_006620 L484_006622 L484_006623 L484_006639 L484_006642 L484_006645 L484_006664 L484_006674 L484_006677 L484_006686 L484_006697 L484_006698 L484_006699 L484_006705 L484_006709 L484_006712 L484_006718 L484_006724 L484_006729 L484_006738
L484_006742 L484_006743 L484_006749 L484_006750 L484_006751 L484_006757 L484_006758 L484_006761 L484_006764 L484_006770 L484_006771 L484_006780 L484_006787 L484_006795 L484_006806 L484_006807 L484_006810 L484_006811 L484_006813 L484_006822 L484_006838 L484_006843 L484_006845 L484_006847 L484_006850
L484_006851 L484_006858 L484_006867 L484_006870 L484_006874 L484_006876 L484_006877 L484_006881 L484_006883 L484_006884 L484_006885 L484_006887 L484_006888 L484_006904 L484_006916 L484_006917 L484_006919 L484_006920 L484_006922 L484_006927 L484_006931 L484_006935 L484_006944 L484_006948 L484_006950
L484_006962 L484_006973 L484_006974 L484_006977 L484_006979 L484_006981 L484_006982 L484_006986 L484_006987 L484_006993 L484_006995 L484_006996 L484_007001 L484_007003 L484_007004 L484_007005 L484_007006 L484_007008 L484_007014 L484_007016 L484_007029 L484_007034 L484_007036 L484_007046 L484_007048
L484_007052 L484_007056 L484_007057 L484_007060 L484_007065 L484_007073 L484_007075 L484_007076 L484_007077 L484_007087 L484_007089 L484_007090 L484_007091 L484_007095 L484_007096 L484_007106 L484_007108 L484_007111 L484_007121 L484_007127 L484_007138 L484_007143 L484_007150 L484_007152 L484_007161
L484_007177 L484_007181 L484_007182 L484_007187 L484_007188 L484_007190 L484_007192 L484_007193 L484_007197 L484_007198 L484_007200 L484_007203 L484_007205 L484_007210 L484_007215 L484_007216 L484_007217 L484_007219 L484_007220 L484_007221 L484_007222 L484_007224 L484_007227 L484_007228 L484_007229
L484_007243 L484_007244 L484_007246 L484_007265 L484_007272 L484_007273 L484_007280 L484_007282 L484_007286 L484_007291 L484_007303 L484_007304 L484_007305 L484_007310 L484_007315 L484_007318 L484_007322 L484_007324 L484_007325 L484_007334 L484_007336 L484_007337 L484_007338 L484_007341 L484_007347
L484_007366 L484_007376 L484_007391 L484_007396 L484_007397 L484_007398 L484_007400 L484_007402 L484_007403 L484_007408 L484_007409 L484_007419 L484_007424 L484_007425 L484_007427 L484_007430 L484_007442 L484_007444 L484_007445 L484_007455 L484_007463 L484_007464 L484_007468 L484_007474 L484_007477
L484_007479 L484_007486 L484_007499 L484_007514 L484_007517 L484_007519 L484_007522 L484_007529 L484_007540 L484_007544 L484_007547 L484_007554 L484_007559 L484_007560 L484_007561 L484_007563 L484_007564 L484_007567 L484_007569 L484_007570 L484_007571 L484_007573 L484_007574 L484_007575 L484_007576
L484_007577 L484_007579 L484_007590 L484_007595 L484_007597 L484_007600 L484_007602 L484_007603 L484_007605 L484_007611 L484_007612 L484_007614 L484_007615 L484_007616 L484_007618 L484_007620 L484_007621 L484_007622 L484_007623 L484_007634 L484_007641 L484_007644 L484_007646 L484_007647 L484_007649
L484_007653 L484_007659 L484_007661 L484_007670 L484_007674 L484_007683 L484_007688 L484_007696 L484_007697 L484_007698 L484_007702 L484_007726 L484_007727 L484_007730 L484_007731 L484_007740 L484_007743 L484_007745 L484_007746 L484_007751 L484_007754 L484_007755 L484_007757 L484_007758 L484_007764
L484_007765 L484_007770 L484_007773 L484_007784 L484_007785 L484_007787 L484_007789 L484_007794 L484_007797 L484_007798 L484_007805 L484_007808 L484_007811 L484_007812 L484_007818 L484_007830 L484_007832 L484_007835 L484_007846 L484_007847 L484_007850 L484_007857 L484_007858 L484_007868 L484_007872
L484_007873 L484_007874 L484_007877 L484_007878 L484_007881 L484_007883 L484_007890 L484_007906 L484_007908 L484_007911 L484_007913 L484_007918 L484_007936 L484_007939 L484_007940 L484_007941 L484_007949 L484_007954 L484_007966 L484_007967 L484_007969 L484_007973 L484_007976 L484_007980 L484_007983
L484_007985 L484_007988 L484_007991 L484_007993 L484_008010 L484_008015 L484_008018 L484_008022 L484_008023 L484_008024 L484_008029 L484_008034 L484_008036 L484_008039 L484_008047 L484_008052 L484_008053 L484_008057 L484_008060 L484_008063 L484_008064 L484_008065 L484_008080 L484_008086 L484_008087
L484_008089 L484_008090 L484_008094 L484_008095 L484_008100 L484_008101 L484_008105 L484_008109 L484_008113 L484_008121 L484_008134 L484_008139 L484_008158 L484_008162 L484_008172 L484_008175 L484_008176 L484_008177 L484_008180 L484_008183 L484_008190 L484_008202 L484_008210 L484_008212 L484_008218
L484_008219 L484_008221 L484_008226 L484_008229 L484_008230 L484_008231 L484_008233 L484_008240 L484_008244 L484_008245 L484_008248 L484_008252 L484_008255 L484_008256 L484_008258 L484_008259 L484_008260 L484_008264 L484_008266 L484_008267 L484_008285 L484_008291 L484_008296 L484_008301 L484_008302
L484_008305 L484_008306 L484_008308 L484_008330 L484_008338 L484_008340 L484_008345 L484_008346 L484_008359 L484_008366 L484_008368 L484_008374 L484_008375 L484_008376 L484_008380 L484_008384 L484_008386 L484_008389 L484_008393 L484_008397 L484_008401 L484_008403 L484_008404 L484_008408 L484_008413
L484_008414 L484_008416 L484_008420 L484_008422 L484_008428 L484_008433 L484_008435 L484_008436 L484_008439 L484_008442 L484_008445 L484_008448 L484_008450 L484_008455 L484_008458 L484_008460 L484_008461 L484_008462 L484_008463 L484_008469 L484_008473 L484_008478 L484_008482 L484_008483 L484_008485
L484_008488 L484_008501 L484_008502 L484_008503 L484_008504 L484_008506 L484_008510 L484_008513 L484_008516 L484_008517 L484_008518 L484_008519 L484_008520 L484_008523 L484_008527 L484_008531 L484_008537 L484_008538 L484_008539 L484_008541 L484_008542 L484_008543 L484_008545 L484_008546 L484_008551
L484_008553 L484_008554 L484_008557 L484_008569 L484_008572 L484_008576 L484_008578 L484_008579 L484_008584 L484_008585 L484_008586 L484_008589 L484_008591 L484_008601 L484_008614 L484_008628 L484_008633 L484_008641 L484_008643 L484_008646 L484_008649 L484_008651 L484_008654 L484_008659 L484_008661
L484_008665 L484_008677 L484_008680 L484_008681 L484_008682 L484_008694 L484_008696 L484_008698 L484_008699 L484_008702 L484_008703 L484_008706 L484_008716 L484_008721 L484_008722 L484_008726 L484_008728 L484_008730 L484_008736 L484_008745 L484_008748 L484_008749 L484_008751 L484_008777 L484_008778
L484_008779 L484_008780 L484_008781 L484_008783 L484_008784 L484_008785 L484_008786 L484_008787 L484_008792 L484_008797 L484_008800 L484_008806 L484_008811 L484_008815 L484_008818 L484_008819 L484_008823 L484_008825 L484_008829 L484_008832 L484_008833 L484_008835 L484_008837 L484_008839 L484_008846
L484_008847 L484_008849 L484_008852 L484_008859 L484_008860 L484_008861 L484_008863 L484_008873 L484_008878 L484_008881 L484_008885 L484_008895 L484_008898 L484_008899 L484_008900 L484_008907 L484_008908 L484_008913 L484_008915 L484_008916 L484_008917 L484_008924 L484_008932 L484_008933 L484_008944
L484_008945 L484_008946 L484_008949 L484_008952 L484_008959 L484_008963 L484_008965 L484_008968 L484_008969 L484_008974 L484_008976 L484_008977 L484_008978 L484_008986 L484_008990 L484_008993 L484_008998 L484_009000 L484_009009 L484_009010 L484_009011 L484_009012 L484_009016 L484_009017 L484_009020
L484_009026 L484_009027 L484_009031 L484_009044 L484_009045 L484_009046 L484_009048 L484_009051 L484_009053 L484_009059 L484_009060 L484_009065 L484_009069 L484_009070 L484_009072 L484_009082 L484_009088 L484_009112 L484_009116 L484_009120 L484_009124 L484_009130 L484_009133 L484_009144 L484_009147
L484_009153 L484_009162 L484_009163 L484_009171 L484_009173 L484_009174 L484_009176 L484_009193 L484_009198 L484_009202 L484_009203 L484_009205 L484_009206 L484_009208 L484_009209 L484_009211 L484_009212 L484_009216 L484_009223 L484_009226 L484_009227 L484_009228 L484_009230 L484_009245 L484_009246
L484_009248 L484_009249 L484_009251 L484_009255 L484_009256 L484_009258 L484_009264 L484_009276 L484_009279 L484_009282 L484_009285 L484_009288 L484_009289 L484_009296 L484_009297 L484_009305 L484_009307 L484_009315 L484_009317 L484_009321 L484_009322 L484_009330 L484_009337 L484_009343 L484_009359
L484_009377 L484_009379 L484_009380 L484_009382 L484_009383 L484_009384 L484_009388 L484_009393 L484_009398 L484_009411 L484_009413 L484_009416 L484_009417 L484_009420 L484_009421 L484_009428 L484_009434 L484_009440 L484_009474 L484_009488 L484_009490 L484_009496 L484_009497 L484_009502 L484_009504
